# O-Antigen repeat unit biosynthesis - Arachnia rubra
KEGG pathway arub00542
Organism: Arachnia rubra (Prokaryotes > Bacteria > Actinomycetota > Arachnia)
Derived from the reference map by orthology, which does not show that the pathway is active here.
Class: Metabolism > Glycan biosynthesis and metabolism

Genes
J5A65_08390: undecaprenyl/decaprenyl-phosphate alpha-N-acetylglucosaminyl 1-phosphate transferase [K02851; EC 2.7.8.33, 2.7.8.35]
